Pathway: Non-homologous end-joining - Bradyrhizobium lupini
KEGG pathway blup03450
Organism: Bradyrhizobium lupini (Prokaryotes > Bacteria > Alphaproteobacteria > Bradyrhizobium)
Derived from the reference map by orthology, which does not show that the pathway is active here.
Only part of this genome's gene assignments is listed here.
Class: Genetic Information Processing > Replication and repair

Nonhomologous end joining (NHEJ) eliminates DNA double-strand breaks (DSBs) by direct ligation. NHEJ involves binding of the KU heterodimer to double-stranded DNA ends, recruitment of DNA-PKcs (MRX complex in yeast), processing of ends, and recruitment of the DNA ligase IV (LIG4)-XRCC4 complex, which brings about ligation. A recent study shows that bacteria accomplish NHEJ using just two proteins (Ku and DNA ligase), whereas eukaryotes require many factors. NHEJ repairs DSBs at all stages of the cell cycle, bringing about the ligation of two DNA DSBs without the need for sequence homology, and so is error-prone.

Genes
* ligD (AB3L03_25380): bifunctional non-homologous end joining protein LigD [K01971; EC 6.5.1.1]
* ligD (AB3L03_27335): bifunctional non-homologous end joining protein LigD [K01971; EC 6.5.1.1]
* ligD (AB3L03_28775): bifunctional non-homologous end joining protein LigD [K01971; EC 6.5.1.1]
* ligD (AB3L03_33135): bifunctional non-homologous end joining protein LigD [K01971; EC 6.5.1.1]
